Organism: Mus musculus (translated from human by orthology)
Evidence: text mining, prediction, high-throughput screens or automatic expansion of pathway diagrams; not curated as such by hand

Text-mined or predicted regulation:
Transcription factors without a cited paper, each regulates transcription of [this gene product]: Creb1, Myc [RegNetwork, TRED, DoRothEA confidence D]; Egr1, Esr1, Hnf4a, Mitf, Stat1, Tfap2c [PAZAR, DoRothEA confidence D]

Target: Srms
Identifier: Q0VBH4